One subsystem of 2692236.3 (emmamglass/ProbioticsAndWomensHealth), a genome-scale metabolic model of Thalassovita mangrovi: 4 reactions and 9 genes.
The model file names no subsystems; reactions are grouped by the subsystem or pathway that their identifiers have in BiGG, VMH, KEGG or MetaCyc, so a group may be only a fragment of its pathway.
Gene identifiers with a prefix, such as apv:Apar_0129, appear to be sequence matches in KEGG and can belong to other species.

1. Transketolase, Putative, EC 2.2.1.1
   D-fructose-6-phosphate + Glyceraldehyde3-phosphate ⇌ D-Erythrose4-phosphate + D-Xylulose5-phosphate  (cytosol)
   Genes: apv:Apar_0129 or tgl:HFZ77_07850 or tgl:HFZ77_02035

2. Sedoheptulose 1,7-Bisphosphate D-Glyceraldehyde-3-Phosphate-Lyase, EC 4.1.2.-, 4.1.2.13
   Glycerone-phosphate + D-Erythrose4-phosphate ⇌ Sedoheptulose 1,7-bisphosphate  (cytosol)
   Genes: tgl:HFZ77_07860 or tgl:HFZ77_03025

3. 5-phosphoribulose kinase, EC 2.7.1.19
   ATP + D-Ribulose5-phosphate ⇌ ADP + H+ + D-Ribulose 1,5-bisphosphate  (cytosol)
   Genes: tgl:HFZ77_07845

4. 3-phospho-D-glycerate carboxy-lyase (dimerizing), EC 4.1.1.39
   H2O + CO2 + D-Ribulose 1,5-bisphosphate ⇌ 2 H+ + 2 3-Phosphoglycerate  (cytosol)
   Genes: mej:Q7A_522 or tgl:HFZ77_07865 or alv:Alvin_1366

Subsystem: Carbon fixation in photosynthetic organisms